Protein translocation > chloroplast > inner envelope Sec2 post-import insertion system
Lactuca sativa, MapMan bin assignment (PLAZA 5.0)

Identifier: 23.1.4
Parent bin: Protein translocation > chloroplast
Child terms with annotated genes: Protein translocation > chloroplast > inner envelope Sec2 post-import insertion system > component SecA2 (2); Protein translocation > chloroplast > inner envelope Sec2 post-import insertion system > component SecY2 (1); Protein translocation > chloroplast > inner envelope Sec2 post-import insertion system > component SecE2 (1)

Protein translocation > chloroplast > inner envelope Sec2 post-import insertion system > component SecA2 (2):
- Lsat_1_v5_gn_4_134081
- Lsat_1_v5_gn_7_82981

Protein translocation > chloroplast > inner envelope Sec2 post-import insertion system > component SecY2 (1):
Lsat_1_v5_gn_9_3840

Protein translocation > chloroplast > inner envelope Sec2 post-import insertion system > component SecE2 (1):
- Lsat_1_v5_gn_4_72021
